Protein homeostasis > ubiquitin-proteasome system > ubiquitin-fold protein conjugation > ubiquitin conjugation (ubiquitylation) > ubiquitin-fold protein (UBQ)
Beta vulgaris subsp. vulgaris, MapMan bin assignment (MapMan store resource 534)

Identifier: 19.2.2.1.1
Parent bin: Protein homeostasis > ubiquitin-proteasome system > ubiquitin-fold protein conjugation > ubiquitin conjugation (ubiquitylation)

Genes assigned to this bin (3):
- bv7_179910_nnep
- bv1_003370_nxxs
- bv4_091980_wamu
